Pathway: Porphyrin metabolism - Flagellimonas sp. CMM7
KEGG pathway flb00860
Organism: Flagellimonas sp. CMM7 (Prokaryotes > Bacteria > Bacteroidota > Flagellimonas)
Projected from a reference pathway through KEGG orthologs, so not all of it need apply to this organism.
Class: Metabolism > Metabolism of cofactors and vitamins

Porphyrins are a group of chemical compounds with the backbone ring structure consisting of four linked pyrrole units. Metal complexes of porphyrins, as well as those of corrinoids with the one-carbon shorter ring structure, play important biological roles. They include iron-containing heme, magnesium-containing chlorophyll, nickel-containing coenzyme F430 and cobalt-containing cobamide (such as vitamin B12 coenzyme) as shown in this map.

Heme biosynthesis, plants and bacteria, glutamate => heme (module M00121, complete in this genome)
(1) L-Glutamate => L-Glutamyl-tRNA(Glu). tRNA(Glu) + L-Glutamate + ATP <=> L-Glutamyl-tRNA(Glu) + Diphosphate + AMP (R05578, EC 6.1.1.17). Catalysed by glutamyl-tRNA synthetase: gltX (LV704_08760).
(2) L-Glutamyl-tRNA(Glu) => (S)-4-Amino-5-oxopentanoate. L-Glutamyl-tRNA(Glu) + NADPH + H+ <=> (S)-4-Amino-5-oxopentanoate + tRNA(Glu) + NADP+ (R04109, EC 1.2.1.70). Catalysed by glutamyl-tRNA reductase: hemA (LV704_07925).
(3) (S)-4-Amino-5-oxopentanoate => 5-Aminolevulinate. 5-Aminolevulinate <=> (S)-4-Amino-5-oxopentanoate (R02272, EC 5.4.3.8). Catalysed by glutamate-1-semialdehyde 2,1-aminomutase: hemL (LV704_11860).
(4) 5-Aminolevulinate => Porphobilinogen. 2 5-Aminolevulinate <=> Porphobilinogen + 2 H2O (R00036, EC 4.2.1.24). Catalysed by porphobilinogen synthase: hemB (LV704_07970).
(5) Porphobilinogen => Hydroxymethylbilane. 4 Porphobilinogen + H2O <=> Hydroxymethylbilane + 4 Ammonia (R00084, EC 2.5.1.61). Catalysed by hydroxymethylbilane synthase: hemC (LV704_07930).
(6) Hydroxymethylbilane => Uroporphyrinogen III. Hydroxymethylbilane <=> Uroporphyrinogen III + H2O (R03165, EC 4.2.1.75). Catalysed by uroporphyrinogen-III synthase: LV704_07935, LV704_10735.
(7) Uroporphyrinogen III => Coproporphyrinogen III. Uroporphyrinogen III <=> Coproporphyrinogen III + 4 CO2 (R03197, EC 4.1.1.37). Catalysed by uroporphyrinogen decarboxylase: hemE (LV704_07940).
(8) Coproporphyrinogen III => Protoporphyrinogen IX. Coproporphyrinogen III + Oxygen <=> Protoporphyrinogen IX + 2 CO2 + 2 H2O (R03220, EC 1.3.3.3). Catalysed by coproporphyrinogen III oxidase: hemF (LV704_07955). Alternatively: Coproporphyrinogen III + 2 S-Adenosyl-L-methionine <=> Protoporphyrinogen IX + 2 CO2 + 2 L-Methionine + 2 5'-Deoxyadenosine (R06895, EC 1.3.98.3). Catalysed by oxygen-independent coproporphyrinogen III oxidase: hemN (LV704_05375).
(9) Protoporphyrinogen IX => Protoporphyrin. Protoporphyrinogen IX + 3 Acceptor <=> Protoporphyrin + 3 Reduced acceptor (R12605, EC 1.3.99.-). Catalysed by protoporphyrinogen IX oxidase: LV704_07770.
(10) Protoporphyrin => Heme. Protoporphyrin + Fe2+ <=> Heme + 2 H+ (R00310, EC 4.98.1.1). Catalysed by protoporphyrin/coproporphyrin ferrochelatase: hemH (LV704_07895).

Siroheme biosynthesis, glutamyl-tRNA => siroheme (module M00846, partly present)
(1) L-Glutamyl-tRNA(Glu) => (S)-4-Amino-5-oxopentanoate. Reaction R04109 (hemA), as in step 2 of module M00121.
(2) (S)-4-Amino-5-oxopentanoate => 5-Aminolevulinate. Reaction R02272 (hemL), as in step 3 of module M00121.
(3) 5-Aminolevulinate => Porphobilinogen. Reaction R00036 (hemB), as in step 4 of module M00121.
(4) Porphobilinogen => Hydroxymethylbilane. Reaction R00084 (hemC), as in step 5 of module M00121.
(5) Hydroxymethylbilane => Uroporphyrinogen III. Reaction R03165 (LV704_07935, LV704_10735), as in step 6 of module M00121.
(6) Uroporphyrinogen III => Precorrin 2. 2 S-Adenosyl-L-methionine + Uroporphyrinogen III <=> 2 S-Adenosyl-L-homocysteine + Precorrin 2 (R03194, EC 2.1.1.107). Catalysed by uroporphyrin-III C-methyltransferase: cobA (LV704_04390), cobA (LV704_07075).
(7) Precorrin 2 => Sirohydrochlorin. Precorrin 2 + NAD+ <=> Sirohydrochlorin + NADH + H+ (R03947, EC 1.3.1.76). Catalysed by precorrin-2 dehydrogenase: LV704_06530, LV704_07050.
(8) Sirohydrochlorin => Siroheme. Reaction R02864. No gene is listed for this step.

Further reactions
  Cob(II)yrinate a,c diamide => Adenosyl cobyrinate a,c diamide. 2 ATP + 2 Cob(II)yrinate a,c diamide + [Reduced NADPH---hemoprotein reductase] <=> 2 Triphosphate + 2 Adenosyl cobyrinate a,c diamide + [Oxidized NADPH---hemoprotein reductase] (R12184, EC 2.5.1.17). Catalysed by cob(I)alamin adenosyltransferase: LV704_14815.
  Coproporphyrin III => Fe-coproporphyrin III. Fe-coproporphyrin III + 2 H+ <=> Coproporphyrin III + Fe2+ (R11329, EC 4.99.1.9). Catalysed by protoporphyrin/coproporphyrin ferrochelatase: hemH.
  Cob(I)yrinate a,c diamide => Adenosyl cobyrinate a,c diamide. Cob(I)yrinate a,c diamide + ATP <=> Adenosyl cobyrinate a,c diamide + Triphosphate (R05220, EC 2.5.1.17). Catalysed by cob(I)alamin adenosyltransferase: LV704_14815.
  Uroporphyrinogen I => Coproporphyrinogen I. Uroporphyrinogen I <=> Coproporphyrinogen I + 4 CO2 (R04972, EC 4.1.1.37). Catalysed by uroporphyrinogen decarboxylase: hemE.
  Protoporphyrin => Magnesium protoporphyrin. ATP + Protoporphyrin + Magnesium cation + H2O <=> ADP + Orthophosphate + Magnesium protoporphyrin + 2 H+ (R03877, EC 6.6.1.1). Catalysed by magnesium chelatase subunit I: LV704_18575.
  Heme => Heme O. Heme + H2O + trans,trans-Farnesyl diphosphate <=> Heme O + Diphosphate (R07411, EC 2.5.1.141). Catalysed by heme o synthase: cyoE (LV704_04915).
  Heme O => Heme A. Heme O + H2O + 2 Acceptor <=> Heme A + 2 Reduced acceptor (R07412, EC 1.17.99.9). Catalysed by heme a synthase: LV704_14640.
  Cob(I)alamin => Cobamide coenzyme. ATP + Cob(I)alamin <=> Triphosphate + Cobamide coenzyme (R01492, EC 2.5.1.17). Catalysed by cob(I)alamin adenosyltransferase: LV704_14815.
  Cobinamide => Adenosyl cobinamide. ATP + Cobinamide <=> Triphosphate + Adenosyl cobinamide (R07268, EC 2.5.1.17). Catalysed by cob(I)alamin adenosyltransferase: LV704_14815.

Modules complete in this genome
  Heme biosynthesis, plants and bacteria, glutamate => heme (M00121)
